One subsystem of AGORA2 Actinomyces georgiae DSM 6843, a genome-scale metabolic model of Actinomyces georgiae DSM 6843, version 2.01: 8 reactions and 7 genes.

1. Alanine Racemase, EC 5.1.1.1
   L-alanine <-> D-alanine  (cytosol)
   Genes: g.207006.CDS.494

2. D-alanine--D-alanine ligase (EC 6.3.2.4)
   2 D-alanine + ATP -> ADP + D-Alanyl-D-alanine + proton + hydrogenphosphate  (cytosol)

3. N-Acetyl-L-Aspartate Amidohydrolase, EC 3.5.1.15
   N-acetyl-L-aspartate(2-) + Water -> Acetate + L-aspartate  (cytosol)
   Genes: g.207006.CDS.1457

4. Argininosuccinate Synthase, EC 6.3.4.5
   L-aspartate + ATP + L-citrulline -> AMP + N(omega)-(L-Arginino)succinate + proton + Diphosphate  (cytosol)
   Genes: g.207006.CDS.1597

5. Argininosuccinate Lyase, EC 4.3.2.1
   N(omega)-(L-Arginino)succinate <-> L-arginine + Fumarate  (cytosol)
   Genes: g.207006.CDS.1229

6. L-aspartase, EC 4.3.1.1
   L-aspartate -> Fumarate + Ammonium  (cytosol)
   Genes: g.207006.CDS.1422

7. Aspartate Transaminase, EC 2.6.1.1
   2-Oxoglutarate + L-aspartate <-> L-glutamate + Oxaloacetate  (cytosol)
   Genes: g.207006.CDS.1171

8. L-Asparagine Amidohydrolase / Cyanoamino Acid Metabolism / Nitrogen Metabolism Ec:3.5.1.1 Ec:3.5.1.38
   L-asparagine + Water -> L-aspartate + Ammonium  (cytosol)
   Genes: g.207006.CDS.790

Genes: g.207006.CDS.494, g.207006.CDS.1229, g.207006.CDS.1597, g.207006.CDS.1422, g.207006.CDS.1171, g.207006.CDS.1457, g.207006.CDS.790

Subsystem: Alanine and aspartate metabolism